Taurine biosynthesis in Phocoena sinus

Class: Organosulfur biosynthesis. Proteins placed by automatic annotation (unreviewed entries).

Sub-pathway: hypotaurine from L-cysteine
Step 1 of 2: cysteine dioxygenase (EC 1.13.11.20). Genes: CDO1 (A0A8C9ASM0)
  L-cysteine + O2 = 3-sulfino-L-alanine + H(+) [RHEA:20441]
